(R)-mevalonate biosynthesis in Bucorvus abyssinicus

Class: Metabolic intermediate biosynthesis. Proteins placed by automatic annotation (unreviewed entries).

Sub-pathway: (R)-mevalonate from acetyl-CoA
Step 2 of 3: hydroxymethylglutaryl-CoA synthase (EC 2.3.3.10). Genes: Hmgcs1 (BUCABY_R02927, A0A7K4YU07), Hmgcs2 (BUCABY_R00710, A0A7K4Z1C5)
  acetoacetyl-CoA + acetyl-CoA + H2O = (3S)-3-hydroxy-3-methylglutaryl-CoA + CoA + H(+) [RHEA:10188]
Step 3 of 3: hydroxymethylglutaryl-CoA reductase (NADPH) (EC 1.1.1.34). Genes: Hmgcr (BUCABY_R07533, A0A7K4Z7W5)
  (R)-mevalonate + 2 NADP(+) + CoA = (3S)-3-hydroxy-3-methylglutaryl-CoA + 2 NADPH + 2 H(+) [RHEA:15989]
